Organism: Mucilaginibacter pedocola. Proteins placed by automatic annotation (unreviewed entries).

Other members. Genes: BC343_19660 (A0A1S9P6V4), BC343_25305 (A0A1S9PHA1)

Pathway: dimethylallyl diphosphate biosynthesis (isoprenoid biosynthesis) in Mucilaginibacter pedocola.
